EMBL GEMs Simiduia agarivorans SA1 DSM 21679: Mannan Metabolism
Organism: Simiduia agarivorans SA1 DSM 21679
3 reactions and 1 gene.
The model file names no subsystems; reactions are grouped by the subsystem or pathway that their identifiers have in BiGG, VMH, KEGG or MetaCyc, so a group may be only a fragment of its pathway.

1. Hydrolysis of galactomannan (extracellular) (GALMAN600a_e)
   149 H2O + Galactomannan (n=600 repeat units mannose, alpha-1,4 man) => 150 Galactomannan(n=4 repeat units mannose, alpha-1,4 man)  (extracellular space)
   Genes: WP_016389812.1

2. Hydrolysis of galactomannan (extracellular) (GALMAN600b_e)
   99 H2O + Galactomannan (n=600 repeat units mannose, alpha-1,4 man) => 100 Galactomannan(n=6 repeat units mannose, alpha-1,4 man)  (extracellular space)
   Genes: WP_016389812.1

3. Hydrolysis of galactomannan (extracellular) (GALMAN600c_e)
   124 H2O + Galactomannan (n=600 repeat units mannose, alpha-1,4 man) => 75 Galactomannan(n=4 repeat units mannose, alpha-1,4 man) + 50 Galactomannan(n=6 repeat units mannose, alpha-1,4 man)  (extracellular space)
   Genes: WP_016389812.1